EMBL GEMs Streptobacillus moniliformis DSM 12112: Nitrogen metabolism
Organism: Streptobacillus moniliformis DSM 12112
3 reactions and 1 gene.
The model file names no subsystems; reactions are grouped by the subsystem or pathway that their identifiers have in BiGG, VMH, KEGG or MetaCyc, so a group may be only a fragment of its pathway.

1. Carbamate kinase (CBMKr), EC 2.7.2.2
   ATP + CO2 + Ammonium <-> ADP + Carbamoyl phosphate + 2 H+  (cytosol)
   Genes: arcC [WP_012858228_1]

2. Nitrite Reductase (Ubiquinole-8, periplasm) (NTRIR3pp)
   3 Ubiquinol-8 [cytosol] + 2 H+ [periplasm] + Nitrite [periplasm] -> 3 Ubiquinone-8 [cytosol] + 2 H2O [periplasm] + Ammonium [periplasm]

3. Nitrite Reductase (Menaquinole-8, periplasm) (NTRIR4pp)
   3 Menaquinol 8 [cytosol] + 2 H+ [periplasm] + Nitrite [periplasm] -> 3 Menaquinone 8 [cytosol] + 2 H2O [periplasm] + Ammonium [periplasm]